One subsystem of EMBL GEMs Sphingomonas soli NBRC 100801, a genome-scale metabolic model of Sphingomonas soli NBRC 100801: 7 reactions and 4 genes.
The model file names no subsystems; reactions are grouped by the subsystem or pathway that their identifiers have in BiGG, VMH, KEGG or MetaCyc, so a group may be only a fragment of its pathway.

reaction | equation | compartment | EC | gene rule | PMID
Beta glucosidase  cellobiose | H2O + Cellobiose => 2 D-Glucose | extracellular space | 3.2.1.21, 3.2.1.74 | WP_083942884.1 | -
Beta glucosidase  methyl alpha D glucoside | H2O + Alpha Methyl D glucoside => D-Glucose + Methanol | extracellular space | 3.2.1.21 | WP_083942884.1 | -
Beta glucosidase | H2O + Beta Methylglucoside => D-Glucose + Methanol | extracellular space | 3.2.1.21 | WP_083942884.1 | -
FORAMD | H2O + Formamide => Formate + Ammonium | cytosol | 3.5.1.49 | WP_066797665.1 | -
Gluconokinase | ATP + D Gluconate => 6-Phospho-D-gluconate + ADP + H+ | cytosol | 2.7.1.12 | - | -
Alpha N arabinofuranosidase | 3 H2O + Alpha L Arabinan => 3 L-Arabinose | extracellular space | - | WP_066799567.1 | -
Maltodextrin glucosidase  dextrin | 2 H2O + Dextrin => 2 D-Glucose | cytosol | - | WP_066801377.1 | -

Genes: WP_083942884.1, WP_066797665.1, WP_066799567.1, WP_066801377.1

Subsystem: Carbohydrates and related molecules